Organism: Mus musculus (translated from human by orthology)
Evidence: text mining, prediction, high-throughput screens or automatic expansion of pathway diagrams; not curated as such by hand

Text-mined or predicted regulation:
1. Irf9 induces transcription of [this gene product] [ExTRI; PMID 15145216, 20403236, 22252317, 22626811, 8864350, 9186002]
2. Spi1 (Transcription factor PU.1) induces transcription of [this gene product] [ExTRI; PMID 11244574, 17108032, 20585034]
3. Stat5a (Signal transducer and activator of transcription 5A) induces transcription of [this gene product] [ExTRI; PMID 7796811, 8683106, 9831114]
4. Dlx4 (Homeobox protein DLX-4) induces transcription of [this gene product] [ExTRI; PMID 17114181, 8660964]
5. Irf4 (Interferon regulatory factor 4) represses transcription of [this gene product] [ExTRI, GEREDB; PMID 11533227, 14581002]
6. Prdm1 (PR domain zinc finger protein 1) induces transcription of [this gene product] [ExTRI; PMID 1851123, 19828629]
7. Ssrp1 (FACT complex subunit SSRP1) induces transcription of [this gene product] [ExTRI; PMID 14978477, 1542667]
8. Tp53 (Cellular tumor antigen p53) induces transcription of [this gene product] [ExTRI; PMID 19416861, 22509910]
9. Atf2 (Cyclic AMP-dependent transcription factor ATF-2) induces transcription of [this gene product] [ExTRI; PMID 16641293]
10. Bcl6 (B-cell lymphoma 6 protein homolog) induces transcription of [this gene product] [ExTRI; PMID 24489092]
11. Cebpb (CCAAT/enhancer-binding protein beta) induces transcription of [this gene product] [ExTRI; PMID 15878863]
12. Ets2 (Protein C-ets-2) induces transcription of [this gene product] [ExTRI; PMID 15971268]
13. Junb (Transcription factor JunB) induces transcription of [this gene product] [ExTRI; PMID 21841823]
14. Mta2 (Metastasis-associated protein MTA2) induces transcription of [this gene product] [ExTRI; PMID 18353770]
15. Nfatc2 (Nuclear factor of activated T-cells, cytoplasmic 2) induces transcription of [this gene product] [ExTRI; PMID 10894164]
16. Preb (Guanine nucleotide-exchange factor SEC12) induces transcription of [this gene product] [ExTRI; PMID 2495183]
17. Rel induces transcription of [this gene product] [ExTRI; PMID 1542667]
18. Smad7 (SMAD family member 7) induces transcription of [this gene product] [ExTRI; PMID 16308570]
19. Sp1 induces transcription of [this gene product] [ExTRI; PMID 16387799]
20. Spib (Transcription factor Spi-B) induces transcription of [this gene product] [ExTRI; PMID 23065153]
21. Stat4 induces transcription of [this gene product] [ExTRI; PMID 10037767]
22. Tcf12 (Transcription factor 12) induces transcription of [this gene product] [ExTRI; PMID 21498520]
23. Thap12 (52 kDa repressor of the inhibitor of the protein kinase) induces transcription of [this gene product] [ExTRI; PMID 20061403]
24. Tp73 (Tumor protein p73) induces transcription of [this gene product] [ExTRI; PMID 21399658]
25. Usf2 (Upstream stimulatory factor 2) induces transcription of [this gene product] [ExTRI; PMID 17446190]
26. Znf143 (Zinc finger protein 143) induces transcription of [this gene product] [ExTRI; PMID 7797467]
27. Transcription factors without a cited paper, each regulates transcription of [this gene product]: Ctcf, Foxa1, Sox2, Tfap2c [PAZAR, DoRothEA confidence D]; Ebf1 [ENCODE-proximal]; Hes1, Pcgf2 [ReMap, DoRothEA confidence D]

Target: Ifna15
Identifier: Q61718